One subsystem of phaeogem Undaria pinnatifida, a genome-scale metabolic model of Undaria pinnatifida: 7 reactions and 21 genes.

- 2 NADP+ + CoA + (R)-mevalonate <-> 2 H+ + 2 NADPH + (S)-3-hydroxy-3-methylglutaryl-CoA in the cytosol. (R)-Mevalonate:NADP+ oxidoreductase (CoA acylating), encoded by (UNPIN1682CG0010 and UNPIN0797CG0060) or (UNPIN0005CG0030) or (UNPIN0797CG0030 and UNPIN2844CG0020) or (UNPIN1682CG0010) or (UNPIN0797CG0030) or (UNPIN0797CG0050).
- acetoacetyl-CoA + H2O + acetyl-CoA <-> H+ + CoA + (S)-3-hydroxy-3-methylglutaryl-CoA in the cytosol. (S)-3-Hydroxy-3-methylglutaryl-CoA acetoacetyl-CoA-lyase, encoded by (UNPIN0511CG0060) or (UNPIN0140CG0030) or (UNPIN0140CG0040) or (UNPIN0140CG0040 and UNPIN0140CG0030 and UNPIN0511CG0060).
- 2 acetyl-CoA <-> acetoacetyl-CoA + CoA in the cytosol. Acetyl-CoA:acetyl-CoA C-acetyltransferase, encoded by (UNPIN0820CG0050) or (UNPIN1207CG0010) or (UNPIN0409CG0130) or (UNPIN0037CG0320) or (UNPIN0992CG0020).
- (R)-mevalonate + ATP <-> H+ + (R)-5-phosphomevalonate + ADP in the cytosol. ATP:(R)-mevalonate 5-phosphotransferase, encoded by UNPIN2521CG0010 and UNPIN0270CG0060.
- (R)-5-phosphomevalonate + ATP <-> (R)-mevalonate diphosphate + ADP in the cytosol. ATP:(R)-5-phosphomevalonate phosphotransferase, encoded by UNPIN0063CG0040.
- (R)-mevalonate diphosphate + ATP -> 3-methylbut-3-en-1-yl diphosphate + CO2 + ADP + phosphate in the cytosol. ATP:(R)-5-diphosphomevalonate carboxy-lyase (dehydrating), encoded by (UNPIN3583CG0010) or (UNPIN0008CG0350).
- 3-methylbut-3-en-1-yl diphosphate <-> prenyl diphosphate in the cytosol. Isopentenyl-diphosphate delta3-delta2-isomerase, encoded by (UNPIN0007CG0270) or (UNPIN0888CG0030).

Genes: UNPIN1682CG0010, UNPIN0797CG0060, UNPIN0005CG0030, UNPIN0797CG0030, UNPIN2844CG0020, UNPIN0797CG0050, UNPIN0820CG0050, UNPIN1207CG0010, UNPIN0409CG0130, UNPIN0037CG0320, UNPIN0992CG0020, UNPIN3583CG0010, UNPIN0008CG0350, UNPIN0511CG0060, UNPIN0140CG0030, UNPIN0140CG0040, UNPIN0007CG0270, UNPIN0888CG0030, UNPIN2521CG0010, UNPIN0270CG0060, UNPIN0063CG0040

Subsystem: mevalonate pathway I